One subsystem of EMBL GEMs Caulobacter henricii CF287, a genome-scale metabolic model of Caulobacter henricii CF287: 3 reactions and 3 genes.
The model file names no subsystems; reactions are grouped by the subsystem or pathway that their identifiers have in BiGG, VMH, KEGG or MetaCyc, so a group may be only a fragment of its pathway.

reaction | equation | compartment | EC | gene rule | PMID
Choline dehydrogenase | Choline + NAD+ => Betaine aldehyde + H+ + NADH | cytosol | 1.1.1.1 | WP_035073594.1 or WP_035077727.1 | -
D amino acid oxidase | D-Alanine + H2O + O2 => Hydrogen peroxide + Ammonium + Pyruvate | cytosol | 1.4.3.3 | WP_035075689.1 | -
G glutamyltransferase | L-Alanine + Reduced glutathione => Cys-Gly + 5 L Glutamyl L alanine | cytosol | 2.3.2.2 | - | -

Subsystem: Other Amino Acid Metabolism